# RNA biosynthesis > RNA polymerase II-dependent transcription > transcription co-activation > MEDIATOR complex > middle module > component MED7

Organism: Citrus clementina
Source: MapMan bin assignment (PLAZA 5.0)

Genes assigned to this bin (1):
- LOC18039918 (mediator of RNA polymerase II transcription subunit 7a)

Identifier: 15.3.4.4.2.2
Parent bin: RNA biosynthesis > RNA polymerase II-dependent transcription > transcription co-activation > MEDIATOR complex > middle module
